5-methoxycarbonylmethyl-2-thiouridine-tRNA biosynthesis in Atlantisia rogersi

Class: tRNA modification. Proteins placed by automatic annotation (unreviewed entries).

Other members. Genes: Urm1 (ATLROG_R04305, A0A7L3WAU8), Elp4 (ATLROG_R10732, A0A7L3WX42)
